A KEGG organism pathway
Organism: Porticoccus sp. Uisw_050_02 (Prokaryotes > Bacteria > other Gammaproteobacteria > Porticoccus)
Projected from a reference pathway through KEGG orthologs, so not all of it need apply to this organism.
Only part of this genome's gene assignments is listed here.

Reactions
- D-Fructose 1,6-bisphosphate <=> Glycerone phosphate + D-Glyceraldehyde 3-phosphate (R01068, EC 4.1.2.13). Catalysed by fructose-bisphosphate aldolase, class II: fba (ABXT41_06515).
- Phosphoenolpyruvate => Pyruvate. ATP + Pyruvate <=> ADP + Phosphoenolpyruvate (R00200, EC 2.7.1.40). Catalysed by pyruvate kinase: pyk (ABXT41_06485).
- Acetate => Acetyl-CoA. ATP + Acetate + CoA <=> AMP + Diphosphate + Acetyl-CoA (R00235, EC 6.2.1.1). Catalysed by acetyl-CoA synthetase: acs (ABXT41_05190).

The pathway described above: Glycolysis / Gluconeogenesis - Porticoccus sp. Uisw_050_02
KEGG pathway port00010
Class: Metabolism > Carbohydrate metabolism
